phaeogem Pelvetia canaliculata: dTMP de novo biosynthesis (mitochondrial)
Organism: Pelvetia canaliculata
3 reactions and 17 genes.

1. 5,6,7,8-Tetrahydrofolate:NADP+ oxidoreductase (DIHYDROFOLATEREDUCT-RXN)
   a 7,8-dihydrofolate + NADPH + H+ -> a tetrahydrofolate + NADP+  (cytosol)
   Genes: (P_canaliculata_contig484_17428_1) or (P_canaliculata_contig447_16754_1) or (P_canaliculata_contig7753_21422_1) or (P_canaliculata_contig858_22397_1) or (P_canaliculata_contig151573_6496_1) or (P_canaliculata_contig858_22397_1 and P_canaliculata_contig29_13193_1) or (P_canaliculata_contig40_15797_1)

2. 5,10-Methylenetetrahydrofolate:glycine hydroxymethyltransferase (GLYOHMETRANS-RXN)
   L-serine + a tetrahydrofolate <-> glycine + a 5,10-methylenetetrahydrofolate + H2O  (cytosol)
   Genes: (P_canaliculata_contig2858_13083_1) or (P_canaliculata_contig6364_19736_1) or (P_canaliculata_contig37445_15269_1) or (P_canaliculata_contig1471_5947_1) or (P_canaliculata_contig3347_14366_1) or (P_canaliculata_contig9293_23291_1)

3. 5,10-Methylenetetrahydrofolate:dUMP C-methyltransferase (THYMIDYLATESYN-RXN)
   a 5,10-methylenetetrahydrofolate + dUMP -> dTMP + a 7,8-dihydrofolate  (cytosol)
   Genes: (P_canaliculata_contig858_22397_1 and P_canaliculata_contig29_13193_1) or (P_canaliculata_contig10180_268_1 and P_canaliculata_contig121679_2842_1 and P_canaliculata_contig413_16033_1) or (P_canaliculata_contig6_19241_1) or (P_canaliculata_contig447_16754_1) or (P_canaliculata_contig7753_21422_1) or (P_canaliculata_contig858_22397_1) or (P_canaliculata_contig10180_268_1) or (P_canaliculata_contig413_16033_1) or (P_canaliculata_contig10180_268_1 and P_canaliculata_contig121679_2842_1)